# RNA biosynthesis > RNA polymerase II-dependent transcription > transcription co-activation > TAF module shared with SAGA/TFIId complexes > component TAF10

Organism: Durio zibethinus
Source: MapMan bin assignment (PLAZA 5.0)

Genes assigned to this bin (4):
Duzib150G1286, Duzib168G1293, Duzib168G1591, Duzib187G1493

Identifier: 15.3.4.1.4
Parent bin: RNA biosynthesis > RNA polymerase II-dependent transcription > transcription co-activation > TAF module shared with SAGA/TFIId complexes
